Organism: Mus musculus (translated from human by orthology)

Regulation collected from pathway and interaction resources:
- Il10 (Interleukin-10) activates [this gene product] [BioGRID, CellCall, CellTalkDB, DIP, DLRP, EMBRACE, Fantom5, Guide2Pharma, HINT, HPMR, HPRD, InnateDB, IntAct, Kirouac2010, Lit-BM-17, Ramilowski2015, SIGNOR, SPIKE, STRING, SignaLink3, UniProt, Wang, connectomeDB2020, iTALK, scConnect; PMID 10231374, 11485736, 11717514, 12974481, 7759550, 8248239, 8897595, 15837194, 20462497, 8120391, 10788470, 12513909, 33737461, 9568901, 10347215, 26260587, 11591769, 17145710, 17208301, 21071413, 23331499, 19161426]
- Il10rb acts on [this gene product] [Cellinker, HINT, HPMR, HPRD, Wang; PMID 23769803, 33737461, 9312047, 15985167]
- Jak1 activates [this gene product] [BioGRID, HINT, HPRD, HPRD-phos, InnateDB, Li2012, PhosphoPoint, PhosphoSite, RLIMS-P, SIGNOR, iPTMnet, phosphoELM; PMID 12374810, 10433356, 12133952]
- Il22 (Interleukin-22) activates [this gene product] [CellCall, CellTalkDB, Fantom5, HPMR, Ramilowski2015, Wang, connectomeDB2020, iTALK; PMID 58985, 10875937]
- Il22b (Interleukin-22b) activates [this gene product] [CellCall, CellTalkDB, Fantom5, HPMR, Ramilowski2015, Wang, connectomeDB2020, iTALK; PMID 58985, 10875937]
- Tyk2 acts on [this gene product] [HPRD, PhosphoNetworks, PhosphoPoint, PhosphoSite, iPTMnet, phosphoELM; PMID 10433356]
- Signalling regulators without a cited paper, each inhibits [this gene product]: Cbl, Cblb, Cblc, Ptpn6, Socs1, Socs2, Socs3, Socs4, Socs5 [Wang]
- Arnt (Aryl hydrocarbon receptor nuclear translocator) induces transcription of [this gene product] [GOA; PMID 29454749]
- Foxp3 (Forkhead box protein P3) regulates transcription of [this gene product] [HTRIdb; PMID 20554955]
- Binding partners, no direction known: Btrc [HINT, HuRI, IntAct; PMID 22087322, 32296183]

Target: Il10ra
Identifier: Q61727
Protein name: Interleukin-10 receptor subunit alpha